A KEGG organism pathway
Organism: Fibrobacter succinogenes (Prokaryotes > Bacteria > Fibrobacterota > Fibrobacter)
Genes are placed on KEGG's reference pathway by orthology. The organism may not use every step.

[Reactions]
* L-Alanine <=> D-Alanine (R00401, EC 5.1.1.1). Catalysed by alanine racemase: Fisuc_2968.
* D-Alanine => D-Alanyl-D-alanine. ATP + 2 D-Alanine <=> ADP + Orthophosphate + D-Alanyl-D-alanine (R01150, EC 6.3.2.4). Catalysed by D-alanine-D-alanine ligase: Fisuc_0053.
* L-Aspartate <=> D-Aspartate (R00491, EC 5.1.1.13). Catalysed by aspartate racemase: Fisuc_0545.
* D-Glutamate => UDP-N-acetylmuramoyl-L-alanyl-D-glutamate. ATP + UDP-N-acetylmuramoyl-L-alanine + D-Glutamate <=> ADP + Orthophosphate + UDP-N-acetylmuramoyl-L-alanyl-D-glutamate (R02783, EC 6.3.2.9). Catalysed by UDP-N-acetylmuramoylalanine--D-glutamate ligase: Fisuc_2366.
* L-Glutamate <=> D-Glutamate (R00260, EC 5.1.1.3). Catalysed by glutamate racemase: Fisuc_0691.
* D-Cysteine => Pyruvate. D-Cysteine + H2O <=> Hydrogen sulfide + Ammonia + Pyruvate (R01874, EC 4.4.1.15). Catalysed by D-cysteine desulfhydrase: Fisuc_2650.
* LL-2,6-Diaminoheptanedioate <=> meso-2,6-Diaminoheptanedioate (R02735, EC 5.1.1.7). Catalysed by diaminopimelate epimerase: Fisuc_1813.
* meso-2,6-Diaminoheptanedioate => L-Lysine. meso-2,6-Diaminoheptanedioate <=> L-Lysine + CO2 (R00451, EC 4.1.1.20). Catalysed by diaminopimelate decarboxylase: Fisuc_1537.

The pathway described above: D-Amino acid metabolism - Fibrobacter succinogenes
KEGG pathway fsu00470
Class: Metabolism > Metabolism of other amino acids
